SNARE interactions in vesicular transport - Nymphaea colorata (blue-petal water lily)
KEGG pathway ncol04130
Organism: Nymphaea colorata (blue-petal water lily) (Eukaryotes > Plants > Basal angiosperms > Water-lily family)
Derived from the reference map by orthology, which does not show that the pathway is active here.
Class: Genetic Information Processing > Folding, sorting and degradation

## Interactions and regulation (reference wiring, genes placed by orthology)
  Key: -> activation, -| inhibition, => induced expression, =| repressed expression, --- binding, -+- dissociation, ..> indirect effect, -/- lost interaction, ... state change.
  116262268 [YKT6]/116263331 [YKT6]/116245595 [YKT6] -> the complex of 116263438 [VTI1]/116254005 [VTI1] + 116265792 [SYP5]
  116254007 [SFT1] -> the complex of 116262268 [YKT6]/116263331 [YKT6]/116245595 [YKT6] + 116251579 [GOSR1]/116262721 [GOSR1] + 116256288 [STX5]/116246151 [STX5]
  116264305 [BET1] -> the complex of 116264695 [SEC22]/116268372 [SEC22] + 116249565 [GOSR2] + 116256288 [STX5]/116246151 [STX5]
  116264695 [SEC22]/116268372 [SEC22] -> the complex of 116255012 [SEC20] + 116258983 [USE1]/116259827 [USE1] + 116253699 [STX18]

## Genes
  116261841: syntaxin-related protein KNOLLE-like [K08486]
  116264586: syntaxin-124-like [K08486]
  116256182: syntaxin-112-like [K08486]
  116256383: syntaxin-124-like [K08486]
  116246200: syntaxin-132-like [K08486]
  116246797: syntaxin-125-like [K08486]
  116256657: tlg2p-like protein a [K08489]
  116256288: syntaxin-31 [K08490]
  116246151: syntaxin-32 [K08490]
  116253699: syntaxin-81 [K08492]
  116263438: vesicle transport v-SNARE 13-like [K08493]
  116254005: vesicle transport v-SNARE 13-like [K08493]
  116251579: Golgi SNAP receptor complex member 1-1 [K08495]
  116262721: Golgi SNAP receptor complex member 1-2 [K08495]
  116249565: membrin-11-like [K08496]
  116255012: uncharacterized protein LOC116255012 isoform X1 [K08497]
  116253918: syntaxin-61 isoform X1 [K08500]
  116265792: syntaxin-52-like isoform X1 [K08503]
  116264305: bet1-like SNARE 1-1 [K08504]
  116254007: bet1-like protein At4g14600 [K08505]
  116253822: syntaxin-71 [K08506]
  116258983: uncharacterized protein LOC116258983 isoform X1 [K08507]
  116259827: uncharacterized protein LOC116259827 isoform X1 [K08507]
  116251249: vesicle-associated membrane protein 711 [K08515]
  116267316: vesicle-associated membrane protein 714 [K08515]
  116262268: VAMP-like protein YKT61 isoform X2 [K08516]
  116263331: VAMP-like protein YKT61 isoform X1 [K08516]
  116245595: VAMP-like protein YKT61 [K08516]
  116264695: 25.3 kDa vesicle transport protein [K08517]
  116268372: uncharacterized protein LOC116268372 [K08517]
